Organism: Schrenkiella parvula
Source: MapMan bin assignment (PLAZA 5.0)

Subgroup 1 (1):
Sp3g09780

N-acetylglucosamine transferase (1):
Sp3g03150

Subgroup 3 (1):
Sp3g04180

MapMan bin: Protein modification > glycosylation > O-linked glycosylation > serine/threonine O-linked glycosylation
Identifier: 18.1.2.2
Parent bin: Protein modification > glycosylation > O-linked glycosylation
Child terms with annotated genes: Protein modification > glycosylation > O-linked glycosylation > serine/threonine O-linked glycosylation > O-fucosyltransferase (SPY) (1); Protein modification > glycosylation > O-linked glycosylation > serine/threonine O-linked glycosylation > N-acetylglucosamine transferase (SEC) (1); Protein modification > glycosylation > O-linked glycosylation > serine/threonine O-linked glycosylation > O-fucosyltransferase (OFT1) (1)
